TCA cycle in Methanogenium organophilum DSM 3596

Genome GCF_026684035.1 (Euryarchaeota); 7 of 16 orthologous groups present.

- LeuB, Isocitrate dehydrogenase (COG0473; EC 1.1.1.42): OU421_RS03670 (WP_268187259.1, 323 aa), OU421_RS03805 (WP_268187283.1, 371 aa)
  D-threo-isocitrate + NADP(+) = 2-oxoglutarate + CO2 + NADPH
- SucD, Succinyl-CoA synthetase, alpha subunit (COG0074; EC 6.2.1.5): OU421_RS02965 (WP_268187128.1, 288 aa)
  succinate + ATP + CoA = succinyl-CoA + ADP + phosphate
- SucC, Succinyl-CoA synthetase, beta subunit (COG0045; EC 6.2.1.5): OU421_RS02960 (WP_268187127.1, 362 aa)
  succinate + ATP + CoA = succinyl-CoA + ADP + phosphate
- SdhA, Succinate dehydrogenase, flavoprotein subunit (COG1053; EC 1.3.5.1): OU421_RS05760 (WP_268187653.1, 543 aa)
  a quinone + succinate = fumarate + a quinol
- TtdA, Fumarate hydratase class I, N-terminal domain (COG1951; EC 4.2.1.2): OU421_RS02930 (WP_268187121.1, 280 aa)
  (S)-malate = fumarate + H2O
- FumA, Fumarate hydratase class I, C-terminal domain (COG1838; EC 4.2.1.2): OU421_RS02935 (WP_268187122.1, 178 aa)
  (S)-malate = fumarate + H2O
- Mdh, Malate dehydrogenase (COG0039; EC 1.1.1.37): OU421_RS06905 (WP_268185340.1, 317 aa), OU421_RS09455 (WP_268185852.1, 288 aa)
  (S)-malate + NAD(+) = oxaloacetate + NADH + H(+)
Not found in this genome: GltA (COG0372), AcnA (COG1048), AcnB (COG1049), Icd (COG0538), IcdM (COG2838), SucA (COG0567), SdhB/FrdB (COG0479), FumC (COG0114), AllD (COG2055)
